Organism: Homo sapiens

Components:
1. TCL1B (T-cell leukemia/lymphoma protein 1B, UniProt O95988)
2. ARFGEF1 (Brefeldin A-inhibited guanine nucleotide-exchange protein 1, UniProt Q9Y6D6)

hu.MAP: huMAP3_03206.1
Evidence: machine learning method evidence used in automatic assertion (ECO:0008004)

Complex: Predicted complex ARFGEF1-TCL1B
Complex Portal accession: CPX-11773